# Protein homeostasis > protein quality control > ER Quality Control (ERQC) machinery > BiP chaperone system > ERdj3B-BiP-SDF2 chaperone complex > component SDF2

Organism: Lolium perenne
Source: MapMan bin assignment (PLAZA 5.0)

Genes assigned to this bin (3):
- V3.Lp_chr7_0.1G5394
- V3.Lp_chr7_0.1G6308
- V3.Lp_chr7_0.1G6314

Identifier: 19.1.1.2.1.3
Parent bin: Protein homeostasis > protein quality control > ER Quality Control (ERQC) machinery > BiP chaperone system > ERdj3B-BiP-SDF2 chaperone complex
